starch degradation V in Hypericibacter adhaerens
Subsystem of Hypericibacter-adhaerens (paromita98/RECONSTRUCTION-OF-GENOME-SCALE-METABOLIC-MODEL), a genome-scale metabolic model of Hypericibacter adhaerens. It holds 5 reactions.

1. alpha-D-Glucose 1-phosphate 1,6-phosphomutase (rxn00704_c0), EC 5.4.2.2, 2.7.5.1
   Glucose-1-phosphate <-> D-glucose-6-phosphate  (cytosol)
   KEGG R08639; MetaNetX MNXR102548

2. D-Ribose 1,5-phosphomutase (rxn00778_c0), EC 5.4.2.2, 2.7.5.1
   Ribose 1-phosphate <-> ribose-5-phosphate  (cytosol)
   MetaNetX MNXR106810

3. alpha-D-Hexose 1-phosphate 1,6-phosphomutase (rxn02379_c0), EC 5.4.2.2, 2.7.5.1
   alpha-D-Hexose 1-phosphate <-> alpha-D-Hexose 6-phosphate  (cytosol)
   KEGG R03319; MetaNetX MNXR108091

4. alpha-D-glucose 1,6-phosphomutase (rxn12204_c0), EC 5.4.2.2, 2.7.5.1
   Glucose-1-phosphate <-> beta-D-Glucose 6-phosphate  (cytosol)

5. D-Ribose 1,5-phosphomutase (rxn15115_c0), EC 5.4.2.2, 2.7.5.1
   Ribose 1-phosphate <-> alpha-D-Ribose 5-phosphate  (cytosol)